Valine, leucine and isoleucine biosynthesis - Aspergillus puulaauensis
KEGG pathway apuu00290
Organism: Aspergillus puulaauensis (Eukaryotes > Fungi > Ascomycetes > Eurotiomycetes)
Projected from a reference pathway through KEGG orthologs, so not all of it need apply to this organism.
Class: Metabolism > Amino acid metabolism

## Valine/isoleucine biosynthesis, pyruvate => valine / 2-oxobutanoate => isoleucine (module M00019, complete in this genome)
1. Pyruvate => (S)-2-Acetolactate. (S)-2-Acetolactate + CO2 <=> 2 Pyruvate (R00226, EC 2.2.1.6). Catalysed by acetolactate synthase I/II/III large subunit: ILV2_1 (APUU_30902S), ILV2_2 (APUU_40119S); acetolactate synthase I/III small subunit: ILV6 (APUU_70617A).
2. (S)-2-Acetolactate <=> 3-Hydroxy-3-methyl-2-oxobutanoic acid (R05071, EC 1.1.1.86). Catalysed by ketol-acid reductoisomerase: ILV5 (APUU_30209S).
3. 3-Hydroxy-3-methyl-2-oxobutanoic acid <=> (R)-2,3-Dihydroxy-3-methylbutanoate. (R)-2,3-Dihydroxy-3-methylbutanoate + NADP+ <=> 3-Hydroxy-3-methyl-2-oxobutanoic acid + NADPH + H+ (R04440, EC 1.1.1.86). Catalysed by ketol-acid reductoisomerase: ILV5.
- Alternative to steps 2-3: (S)-2-Acetolactate => (R)-2,3-Dihydroxy-3-methylbutanoate. (R)-2,3-Dihydroxy-3-methylbutanoate + NADP+ <=> (S)-2-Acetolactate + NADPH + H+ (R04439, EC 1.1.1.86). Catalysed by ketol-acid reductoisomerase: ILV5.
4. (R)-2,3-Dihydroxy-3-methylbutanoate => 3-Methyl-2-oxobutanoic acid. (R)-2,3-Dihydroxy-3-methylbutanoate <=> 3-Methyl-2-oxobutanoic acid + H2O (R04441, EC 4.2.1.9). Catalysed by dihydroxy-acid dehydratase: APUU_40289S, ILV3 (APUU_51315A), APUU_80032S.
5. 3-Methyl-2-oxobutanoic acid => L-Valine. L-Valine + 2-Oxoglutarate <=> 3-Methyl-2-oxobutanoic acid + L-Glutamate (R01214, EC 2.6.1.42). Catalysed by branched-chain amino acid aminotransferase: APUU_10995S, APUU_11709S, APUU_20320S, BAT1 (APUU_70491S).
6. New starting compound: 2-Oxobutanoate => (S)-2-Aceto-2-hydroxybutanoate. Pyruvate + 2-Oxobutanoate <=> (S)-2-Aceto-2-hydroxybutanoate + CO2 (R08648, EC 2.2.1.6). Catalysed by acetolactate synthase I/II/III large subunit: ILV2_1, ILV2_2; acetolactate synthase I/III small subunit: ILV6.
7. (S)-2-Aceto-2-hydroxybutanoate <=> (R)-3-Hydroxy-3-methyl-2-oxopentanoate (R05069, EC 1.1.1.86). Catalysed by ketol-acid reductoisomerase: ILV5.
8. (R)-3-Hydroxy-3-methyl-2-oxopentanoate <=> (R)-2,3-Dihydroxy-3-methylpentanoate. (R)-2,3-Dihydroxy-3-methylpentanoate + NADP+ <=> (R)-3-Hydroxy-3-methyl-2-oxopentanoate + NADPH + H+ (R05068, EC 1.1.1.86). Catalysed by ketol-acid reductoisomerase: ILV5.
9. (R)-2,3-Dihydroxy-3-methylpentanoate => (S)-3-Methyl-2-oxopentanoic acid. (R)-2,3-Dihydroxy-3-methylpentanoate <=> (S)-3-Methyl-2-oxopentanoic acid + H2O (R05070, EC 4.2.1.9). Catalysed by dihydroxy-acid dehydratase: APUU_40289S, ILV3, APUU_80032S.
10. (S)-3-Methyl-2-oxopentanoic acid => L-Isoleucine. L-Isoleucine + 2-Oxoglutarate <=> (S)-3-Methyl-2-oxopentanoic acid + L-Glutamate (R02199, EC 2.6.1.42). Catalysed by branched-chain amino acid aminotransferase: APUU_10995S, APUU_11709S, APUU_20320S, BAT1.

## Leucine biosynthesis, 2-oxoisovalerate => 2-oxoisocaproate (module M00432, complete in this genome)
1. 3-Methyl-2-oxobutanoic acid + Acetyl-CoA => alpha-Isopropylmalate. alpha-Isopropylmalate + CoA <=> Acetyl-CoA + 3-Methyl-2-oxobutanoic acid + H2O (R01213, EC 2.3.3.13). Catalysed by 2-isopropylmalate synthase: APUU_50092S, APUU_50973A.
2. alpha-Isopropylmalate <=> (2R,3S)-3-Isopropylmalate. alpha-Isopropylmalate <=> 2-Isopropylmaleate + H2O (R03968, EC 4.2.1.33). Catalysed by 3-isopropylmalate dehydratase: LEU1 (APUU_10901A). Then: (2R,3S)-3-Isopropylmalate <=> 2-Isopropylmaleate + H2O (R04001, EC 4.2.1.33). Catalysed by 3-isopropylmalate dehydratase: LEU1.
3. (2R,3S)-3-Isopropylmalate => 4-Methyl-2-oxopentanoate. (2R,3S)-3-Isopropylmalate + NAD+ <=> (2S)-2-Isopropyl-3-oxosuccinate + NADH + H+ (R04426, EC 1.1.1.85). Catalysed by 3-isopropylmalate dehydrogenase: LEU2B (APUU_20753S), APUU_30771A, LEU2 (APUU_50889S). Then: 4-Methyl-2-oxopentanoate + CO2 <=> (2S)-2-Isopropyl-3-oxosuccinate (R01652). Non-enzymatic.

## Further reactions
- L-Threonine => 2-Oxobutanoate. L-Threonine <=> 2-Oxobutanoate + Ammonia (R00996, EC 4.3.1.19). Catalysed by threonine dehydratase: APUU_30210S, APUU_40561S, APUU_60164S; L-serine/L-threonine ammonia-lyase: APUU_40525S, APUU_60427A.
- D-erythro-3-Methylmalate => 2-Oxobutanoate. 2-Oxobutanoate + CO2 + NADH + H+ <=> D-erythro-3-Methylmalate + NAD+ (R00994, EC 1.1.1.85). Catalysed by 3-isopropylmalate dehydrogenase: LEU2B, APUU_30771A, LEU2.
- L-Leucine <=> 4-Methyl-2-oxopentanoate. L-Leucine + 2-Oxoglutarate <=> 4-Methyl-2-oxopentanoate + L-Glutamate (R01090, EC 2.6.1.42). Catalysed by branched-chain amino acid aminotransferase: APUU_10995S, APUU_11709S, APUU_20320S, BAT1.

## Modules complete in this genome
- Valine/isoleucine biosynthesis, pyruvate => valine / 2-oxobutanoate => isoleucine (M00019)
- Isoleucine biosynthesis, threonine => 2-oxobutanoate => isoleucine (M00570)
- Leucine biosynthesis, 2-oxoisovalerate => 2-oxoisocaproate (M00432)
